Path2Models BMID000000140260: Valine, leucine and isoleucine biosynthesis
Organism: Novosphingobium sp. PP1Y
24 reactions and 35 genes.
The model assigns no subsystems; reactions are grouped by the KEGG pathway of their KEGG reaction, so a group may be only a fragment of its pathway. Arrows are two-way because the pipeline did not curate directions.

1. R03898 (MNXR15483_i), EC 4.2.1.35
   H2O + citraconate(2-) <-> D-erythro-3-methylmalate(2-)  (intracellular)
   Genes: PP1Y_AT10391 or PP1Y_AT10397 or PP1Y_AT11078 or PP1Y_AT11085

2. (2R,3S)-3-methylmalate:NAD+ oxidoreductase (MNXR14719_i), EC 1.1.1.85, 1.1.1.n5
   NADH(2-) + CO(2) + 2-oxobutanoate <-> D-erythro-3-methylmalate(2-) + NAD(+)  (intracellular)
   Genes: PP1Y_AT20167

3. L-leucine:NAD+ oxidoreductase (deaminating) (MNXR5732_i), EC 1.4.1.9
   H(+) + NADH(2-) + NH4(+) + 4-methyl-2-oxopentanoate <-> L-leucine zwitterion + H2O + NAD(+)  (intracellular)
   Genes: PP1Y_Mpl2025 or PP1Y_AT20098 or MetaCyc_GJD2_3690_MONOMER

4. L-Leucine:2-oxoglutarate aminotransferase (MNXR31792_i), EC 2.6.1.42, 2.6.1.6, 2.6.1.67
   4-methyl-2-oxopentanoate + L-glutamate <-> L-leucine zwitterion + 2-oxoglutarate  (intracellular)
   Genes: PP1Y_AT20098 or PP1Y_Mpl2025 or MetaCyc_GJD2_1940_MONOMER

5. L-Valine:2-oxoglutarate aminotransferase (MNXR32586_i), EC 2.6.1.42, 2.6.1.6
   3-methyl-2-oxobutanoate + L-glutamate <-> L-valine zwitterion + 2-oxoglutarate  (intracellular)
   Genes: PP1Y_AT20098 or PP1Y_Mpl2025 or MetaCyc_GJD2_1940_MONOMER

6. L-Isoleucine:2-oxoglutarate aminotransferase (MNXR31743_i), EC 2.6.1.42, 2.6.1.67
   2-oxoglutarate + L-isoleucine zwitterion <-> (S)-3-methyl-2-oxovalerate + L-glutamate  (intracellular)
   Genes: PP1Y_AT20098 or PP1Y_Mpl2025 or MetaCyc_GJD2_1940_MONOMER

7. (R)-2,3-Dihydroxy-3-methylpentanoate hydro-lyase (MNXR1536_i), EC 4.2.1.9
   H2O + (S)-3-methyl-2-oxovalerate <-> (2R,3R)-2,3-dihydroxy-3-methylpentanoate  (intracellular)
   Genes: PP1Y_AT30049 or PP1Y_Mpl1203 or PP1Y_Mpl185 or MetaCyc_GJD2_3545_MONOMER or MetaCyc_GJD2_3623_MONOMER or MetaCyc_GJD2_2847_MONOMER

8. (R)-2,3-Dihydroxy-3-methylpentanoate:NADP+ oxidoreductase (isomerizing) (MNXR15892_i), EC 1.1.1.86
   H(+) + (R)-3-hydroxy-3-methyl-2-oxopentanoate + NADPH <-> (2R,3R)-2,3-dihydroxy-3-methylpentanoate + NADP(+)  (intracellular)
   Genes: PP1Y_AT24661

9. (R)-2,3-Dihydroxy-3-methylbutanoate:NADP+ oxidoreductase (isomerizing) (MNXR15675_i), EC 1.1.1.86
   H(+) + 3-hydroxy-3-methyl-2-oxobutanoate + NADPH <-> NADP(+) + 2,3-dihydroxy-3-methylbutanoate  (intracellular)
   Genes: PP1Y_AT24661

10. 2,3-Dihydroxy-3-methylbutanoate hydro-lyase (MNXR1535_i), EC 4.2.1.9
   2,3-dihydroxy-3-methylbutanoate <-> H2O + 3-methyl-2-oxobutanoate  (intracellular)
   Genes: PP1Y_AT30049 or PP1Y_Mpl1203 or PP1Y_Mpl185 or MetaCyc_GJD2_3545_MONOMER or MetaCyc_GJD2_3623_MONOMER or MetaCyc_GJD2_2847_MONOMER

11. acetyl-CoA:3-methyl-2-oxobutanoate C-acetyltransferase (thioester-hydrolysing, carboxymethyl-forming) (MNXR3135_i), EC 2.3.3.13, 4.1.3.12
   H2O + acetyl-CoA(4-) + 3-methyl-2-oxobutanoate <-> H(+) + CoA + (2S)-2-isopropylmalate(2-)  (intracellular)
   Genes: PP1Y_AT24633 or MetaCyc_GJD2_2325_MONOMER

12. 2-Isopropylmalate hydro-lyase (MNXR3134_i), EC 4.2.1.33
   (2S)-2-isopropylmalate(2-) <-> 2-isopropylmaleate(2-) + H2O  (intracellular)
   Genes: PP1Y_AT10391 or PP1Y_AT10397 or PP1Y_AT11078 or PP1Y_AT11085 or MetaCyc_GJD2_1002_MONOMER or MetaCyc_GJD2_1003_MONOMER or MetaCyc_GJD2_1066_MONOMER or MetaCyc_GJD2_1067_MONOMER

13. 3-Isopropylmalate hydro-lyase (MNXR3133_i), EC 4.2.1.33
   (2R,3S)-3-isopropylmalate(2-) <-> 2-isopropylmaleate(2-) + H2O  (intracellular)
   Genes: PP1Y_AT10391 or PP1Y_AT10397 or PP1Y_AT11078 or PP1Y_AT11085 or MetaCyc_GJD2_1002_MONOMER or MetaCyc_GJD2_1003_MONOMER or MetaCyc_GJD2_1066_MONOMER or MetaCyc_GJD2_1067_MONOMER

14. L-Valine:NAD+ oxidoreductase(deaminating) (MNXR14818_i), EC 1.4.1.23, 1.4.1.9
   H(+) + NADH(2-) + NH4(+) + 3-methyl-2-oxobutanoate <-> L-valine zwitterion + H2O + NAD(+)  (intracellular)
   Genes: PP1Y_Mpl2025 or PP1Y_AT20098

15. 3-Isopropylmalate:NAD+ oxidoreductase (MNXR3132_i), EC 1.1.1.85
   H(+) + NADH(2-) + (2S)-2-isopropyl-3-oxosuccinate(2-) <-> NAD(+) + (2R,3S)-3-isopropylmalate(2-)  (intracellular)
   Genes: PP1Y_AT20167 or MetaCyc_GJD2_1946_MONOMER

16. L-Isoleucine:NAD+ oxidoreductase(deaminating) (MNXR14982_i), EC 1.4.1.9
   H2O + L-isoleucine zwitterion + NAD(+) <-> H(+) + NADH(2-) + NH4(+) + (S)-3-methyl-2-oxovalerate  (intracellular)
   Genes: PP1Y_Mpl2025 or PP1Y_AT20098

17. L-threonine ammonia-lyase (2-oxobutanoate-forming) (MNXR5058_i), EC 4.3.1.19
   NH4(+) + 2-oxobutanoate <-> L-threonine zwitterion  (intracellular)
   Genes: PP1Y_AT30002 or PP1Y_AT5484 or MetaCyc_GJD2_545_MONOMER or MetaCyc_GJD2_2841_MONOMER

18. L-Valine:pyruvate aminotransferase (MNXR5342_i), EC 2.6.1.66
   3-methyl-2-oxobutanoate + L-alanine zwitterion <-> L-valine zwitterion + pyruvate  (intracellular)
   Genes: PP1Y_AT20098 or PP1Y_Mpl2025

19. pyruvate:2-oxobutanoate acetaldehydetransferase (decarboxylating) (MNXR385_i), EC 2.2.1.6, 4.1.3.18
   H(+) + 2-oxobutanoate + pyruvate <-> (S)-2-hydroxy-2-ethyl-3-oxobutanoate + CO(2)  (intracellular)
   Genes: PP1Y_AT24673 or PP1Y_AT24676 or PP1Y_AT27738 or PP1Y_Mpl8265 or MetaCyc_GJD2_4210_MONOMER or MetaCyc_GJD2_2329_MONOMER or MetaCyc_GJD2_2330_MONOMER or MetaCyc_GJD2_2626_MONOMER

20. (S)-2-Aceto-2-hydroxybutanoate:NADP+ oxidoreductase (isomerizing) (MNXR15893_i), EC 1.1.1.86, 5.4.99.3
   (S)-2-hydroxy-2-ethyl-3-oxobutanoate <-> (R)-3-hydroxy-3-methyl-2-oxopentanoate  (intracellular)
   Genes: PP1Y_AT24661

21. pyruvate:pyruvate acetaldehydetransferase (decarboxylating) (MNXR392_i), EC 2.2.1.6, 4.1.3.18
   H(+) + 2 pyruvate <-> CO(2) + 2-acetyllactate  (intracellular)
   Genes: PP1Y_AT24673 or PP1Y_AT24676 or PP1Y_AT27738 or PP1Y_Mpl8265 or MetaCyc_GJD2_4210_MONOMER or MetaCyc_GJD2_2329_MONOMER or MetaCyc_GJD2_2330_MONOMER or MetaCyc_GJD2_2626_MONOMER

22. 2-Acetolactate methylmutase (MNXR6714_i), EC 1.1.1.86, 5.4.99.3
   3-hydroxy-3-methyl-2-oxobutanoate <-> 2-acetyllactate  (intracellular)
   Genes: PP1Y_AT24661

23. R01652 (MNXR3962_i), EC 1.1.1.85
   H(+) + (2S)-2-isopropyl-3-oxosuccinate(2-) <-> CO(2) + 4-methyl-2-oxopentanoate  (intracellular)
   Genes: PP1Y_AT20167

24. (R)-2-Methylmalate hydro-lyase (MNXR7636_i), EC 4.2.1.35
   H2O + citraconate(2-) <-> D-citramalate(2-)  (intracellular)
   Genes: PP1Y_AT10391 or PP1Y_AT10397 or PP1Y_AT11078 or PP1Y_AT11085

Genes: PP1Y_AT30002, PP1Y_AT5484, MetaCyc_GJD2_545_MONOMER, MetaCyc_GJD2_2841_MONOMER, PP1Y_Mpl2025, PP1Y_AT20098, MetaCyc_GJD2_3690_MONOMER, MetaCyc_GJD2_1940_MONOMER, PP1Y_AT10391, PP1Y_AT10397, PP1Y_AT11078, PP1Y_AT11085, PP1Y_AT20167, PP1Y_AT24661, MetaCyc_GJD2_1002_MONOMER, MetaCyc_GJD2_1003_MONOMER, MetaCyc_GJD2_1066_MONOMER, MetaCyc_GJD2_1067_MONOMER, MetaCyc_GJD2_1946_MONOMER, PP1Y_AT24633, MetaCyc_GJD2_2325_MONOMER, PP1Y_AT30049, PP1Y_Mpl1203, PP1Y_Mpl185, MetaCyc_GJD2_3545_MONOMER, MetaCyc_GJD2_3623_MONOMER, MetaCyc_GJD2_2847_MONOMER, PP1Y_AT24673, PP1Y_AT24676, PP1Y_AT27738, PP1Y_Mpl8265, MetaCyc_GJD2_4210_MONOMER, MetaCyc_GJD2_2329_MONOMER, MetaCyc_GJD2_2330_MONOMER, MetaCyc_GJD2_2626_MONOMER